One subsystem of EMBL GEMs Maribius pelagius DSM 26893, a genome-scale metabolic model of Maribius pelagius DSM 26893: 15 reactions and 12 genes.
The model file names no subsystems; reactions are grouped by the subsystem or pathway that their identifiers have in BiGG, VMH, KEGG or MetaCyc, so a group may be only a fragment of its pathway.

- D-Arabinose 5-phosphate + H2O + Phosphoenolpyruvate → 3-Deoxy-D-manno-octulosonate 8-phosphate + Phosphate in the cytosol. 3-deoxy -D-manno-octulosonic -acid 8-phosphate synthase (EC 2.5.1.55), encoded by WP_073126814.1.
- H2O + 3-Deoxy-D-manno-octulosonate 8-phosphate → 3-Deoxy-D-manno-2-octulosonate + Phosphate in the cytosol. 3-deoxy-manno-octulosonate-8-phosphatase (EC 3.1.3.45), no gene assigned.
- CTP + 3-Deoxy-D-manno-2-octulosonate → CMP-3-deoxy-D-manno-octulosonate + Diphosphate in the cytosol. 3-deoxy-manno-octulosonate cytidylyltransferase (EC 2.7.7.38), encoded by WP_073126812.1.
- CMP-3-deoxy-D-manno-octulosonate + 2,3,2'3'-Tetrakis(beta-hydroxymyristoyl)-D-glucosaminyl-1,6-beta-D-glucosamine 1,4'-bisphosphate → CMP + H+ + KDO-lipid IV(A) in the cytosol. 3-deoxy-D-manno-octulosonic acid transferase (EC 2.4.99.12), encoded by WP_091842866.1.
- CMP-3-deoxy-D-manno-octulosonate + KDO-lipid IV(A) → CMP + H+ + KDO(2)-lipid IV(A) in the cytosol. 3-deoxy-D-manno-octulosonic acid transferase (EC 2.4.99.13), encoded by WP_091842866.1.
- Dodecanoyl-ACP (n-C12:0ACP) + KDO(2)-lipid IV(A) → Acyl carrier protein + KDO(2)-lipid IV(A) with laurate in the cytosol. Endotoxin Synthesis (lauroyl transferase) (EC 2.3.1.241), encoded by WP_091845830.1.
- (R)-3-Hydroxytetradecanoyl-[acyl-carrier protein] + UDP-N-acetyl-D-glucosamine ⇌ Acyl carrier protein + UDP-3-O-(3-hydroxytetradecanoyl)-N-acetylglucosamine in the cytosol. UDP-N-acetylglucosamine acyltransferase (EC 2.3.1.129), encoded by WP_091844303.1 or (WP_073125418.1 and WP_091844303.1).
- H2O + UDP-3-O-(3-hydroxytetradecanoyl)-N-acetylglucosamine → Acetate + UDP-3-O-(3-hydroxytetradecanoyl)-D-glucosamine in the cytosol. UDP-3-O-acetylglucosamine deacetylase (EC 3.5.1.108), encoded by WP_091846201.1.
- (R)-3-Hydroxytetradecanoyl-[acyl-carrier protein] + UDP-3-O-(3-hydroxytetradecanoyl)-D-glucosamine → Acyl carrier protein + H+ + UDP-2,3-bis(3-hydroxytetradecanoyl)glucosamine in the cytosol. UDP-3-O-(3-hydroxymyristoyl)glucosamine acyltransferase (EC 2.3.1.191), encoded by WP_091844247.1.
- 2,3-Bis(3-hydroxytetradecanoyl)-beta-D-glucosaminyl 1-phosphate + UDP-2,3-bis(3-hydroxytetradecanoyl)glucosamine → H+ + Lipid A Disaccharide + UDP in the cytosol. Lipid A disaccaride synthase (EC 2.4.1.182), encoded by WP_091844301.1.
- ATP + Lipid A Disaccharide → ADP + H+ + 2,3,2'3'-Tetrakis(beta-hydroxymyristoyl)-D-glucosaminyl-1,6-beta-D-glucosamine 1,4'-bisphosphate in the cytosol. Tetraacyldisaccharide 4'kinase (EC 2.7.1.130), encoded by WP_091846481.1.
- H2O + UDP-2,3-bis(3-hydroxytetradecanoyl)glucosamine → 2 H+ + 2,3-Bis(3-hydroxytetradecanoyl)-beta-D-glucosaminyl 1-phosphate + UMP in the cytosol. UDP-sugar hydrolase (EC 3.6.1.54), no gene assigned.
- KDO(2)-lipid IV(A) with laurate + Myristoyl-ACP (n-C14:0ACP) → Acyl carrier protein + KDO(2)-lipid (A) in the cytosol. Endotoxin Synthesis (myristoyl transferase) (EC 2.3.1.243), no gene assigned.
- ATP [cytosol] + H2O [cytosol] + KDO(2)-lipid (A) [cytosol] → ADP [cytosol] + H+ [cytosol] + Phosphate [cytosol] + KDO(2)-lipid (A) [periplasm]. Lipid A transport via ABC system (periplasm), encoded by WP_091844829.1 or WP_091845345.1.
- KDO(2)-lipid (A) [periplasm] → KDO(2)-lipid (A) [extracellular space]. Lipid A transport via vector (periplasm to extracellular), no gene assigned.

Subsystem: Lipopolysaccharide Biosynthesis / Recycling